Endochondral ossification with skeletal dysplasias
Gallus gallus pathway, WikiPathways WP4808
This pathway was inferred from Homo sapiens pathway WP4808.gpml (WP4808_r141620) with a 91.0% conversion rate.
Classified as: brachydactyly type A1; chondrodysplasia Blomstrand type; metaphyseal dysplasia; regulatory pathway; metaphyseal dysplasia-maxillary hypoplasia-brachydacty syndrome; polydactyly; chondrocyte; spondylometaepiphyseal dysplasia, short limb-hand type; osteoclast; obsolete osteochondroclast; osteogenesis imperfecta; Greig cephalopolysyndactyly syndrome; achondroplasia; hypochondroplasia; spondyloepimetaphyseal dysplasia, Missouri type; osteoglophonic dysplasia; camptodactyly-tall stature-scoliosis-hearing loss syndrome; Jansen's metaphyseal chondrodysplasia; Eiken syndrome; Schmid metaphyseal chondrodysplasia; Crouzon syndrome-acanthosis nigricans syndrome; cleidocranial dysplasia; acrocapitofemoral dysplasia; Pallister-Hall syndrome; Pfeiffer syndrome; Muenke Syndrome

Taken from existing Endochondral Ossification pathway

Added diseases linked with a dotted arrow to GeneProduct nodes, dotted arrow indicates what diseases are caused by mutation in the respective genes.

Interactions:
- FGF18 leads to FGFR3
- FGF18 leads to VEGFA
- FGFR3 leads to OMIM:100800 Achondroplasia; OMIM:612247 Crouzon syndrome with acanthosis nigricans; OMIM:616482 Achondroplasia, severe, with developmental delay and acanthosis nigricans; OMIM:187601 Thanatophoric dysplasia, type II; OMIM:187600 Thanatophoric dysplasia, type I; OMIM:602849 Muenke syndrome; OMIM:146000 Hypochondroplasia; OMIM:610474 Camptodactyly, tall stature, and hearing loss syndrome (dashed line)
- FGFR3 leads to STAT1
- STAT1 leads to Hypertrophy
- STAT1 inhibits Proliferation
- Hypertrophy inhibits COL2A1
- Hypertrophy leads to IHH (dashed line)
- Hypertrophy leads to COL10A1
- COL2A1 leads to OMIM:151210 Platyspondylic lethal skeletal dysplasia, Torrance type; OMIM:183900 Spondyloepiphyseal dysplasia congenita; OMIM:609162 Czech dysplasia; OMIM:184250 Spondyloepimetaphyseal dysplasia, Strudwick type; OMIM:108300 Stickler syndrome, type I; OMIM:271700 Spondyloperipheral dysplasia; OMIM:200610 Achondrogenesis, type II; OMIM:608805 Avascular necrosis of femoral head, primary, 1; OMIM:156550 Kniest dysplasia (dashed line)
- COL2A1 leads to Hypertrophy
- COL2A1 leads to MMP13
- COL2A1 leads to DDR2
- COL2A1 leads to degradation (with (MMP13, MMP9))
- MMP13 leads to OMIM:602111 Spondyloepimetaphyseal dysplasia, Missouri type; OMIM:250400 Metaphyseal dysplasia, Spahr type (dashed line)
- DDR2 leads to OMIM:271665 Spondylometaepiphyseal dysplasia, short limb-hand type (dashed line)
- IHH leads to Proliferation
- IHH <-> BMPs
- IHH leads to OMIM:185900 Chromosome 2q35 duplication syndrome; OMIM:607778 Acrocapitofemoral dysplasia; OMIM:112500 Brachydactyly, type A1 (dashed line)
- IHH leads to Osteoblastic differentiation
- IHH leads to PTCH1
- IHH leads to TGFB2
- BMPs inhibits FGF2
- FGF2 inhibits Proliferation
- FGF2 inhibits IHH
- FGF2 inhibits PTH2R
- PTH2R inhibits Hypertrophy
- PTH2R leads to Proliferation
- PTH2R leads to OMIM:600002 Eiken syndrome; OMIM:215045 Chondrodysplasia, Blomstrand type; OMIM:156400 Metaphyseal chondrodysplasia, Jansen type (dashed line)
- PTCH1 inhibits GLI3
- PTCH1 leads to TGFB2
- GLI3 leads to Hypertrophy (dashed line)
- GLI3 inhibits Proliferation
- GLI3 inhibits PTHLH (dashed line)
- GLI3 leads to OMIM:174700 Polydactyly, Preaxial IV; OMIM:146510 Pallister-Hall syndrome; OMIM:175700 Greig cephalopolysyndactyly syndrome (dashed line)
- PTHLH leads to SOX9
- PTHLH leads to PTH2R
- PTHLH leads to Bapx1
- SOX9 inhibits Hypertrophy
- SOX9 leads to Proliferation
- SOX9 leads to COL2A1
- SOX9 inhibits RUNX2
- SOX9 leads to SOX6
- SOX9 leads to SOX5
- RUNX2 leads to Hypertrophy
- RUNX2 leads to IHH
- RUNX2 leads to COL10A1
- RUNX2 leads to OMIM:119600 Cleidocranial dysplasia; OMIM:156510 Metaphyseal dysplasia with maxillary hypoplasia with or without brachydactyly (dashed line)
- COL10A1 leads to DDR2
- COL10A1 leads to OMIM:156500 Metaphyseal chondrodysplasia, Schmid type (dashed line)
- SOX6 inhibits Full differentiation
- SOX5 inhibits Full differentiation
- Bapx1 inhibits RUNX2
- TGFB2 leads to PTHLH
- TGFB2 inhibits SCIN
- SCIN leads to Hypertrophy
- VEGFA leads to Vascular invasion
- GH leads to GHR
- GHR leads to IGF-I
- IGF-I leads to IGF1R
- IGF1R leads to Hypertrophy (dashed line)
- IGF1R leads to Proliferation
- FRZB inhibits WNT signaling canonical / non-canonical
- WNT signaling canonical / non-canonical -- Hypertrophy
- WNT signaling canonical / non-canonical -- Proliferation
- THRA leads to IGF-I
- THRA leads to IGF1R
- THRA leads to AKT1
- THRA leads to STAT5A
- TNAP leads to Mineralization
- TNAP leads to Hypertrophy
- RUNX2 leads to OMIM:156510 Metaphyseal dysplasia with maxillary hypoplasia with Or without brachydactyly; OMIM:119600 Cleidocranial dysplasia (dashed line)
- RUNX2 leads to VEGFA
- Carminerin inhibits NPP1
- Carminerin leads to Dying
- Carminerin leads to Hypertrophy
- NPP1 inhibits Mineralization
- BMP6 -- Hypertrophy (Direction of effect unclear)
- BMP6 leads to Proliferation (dashed line)
- IGF2 leads to IGF1R
- KIF3A inhibits Hypertrophy
- IFT88 leads to Hypertrophy
- Triiodothyronine leads to THRA
- Triiodothyronine leads to Dying
- THRA leads to FGFR3
- THRA leads to Hypertrophy
- Thyroid hormone leads to THRA
- BMP7 leads to Proliferation
- ACAN leads to degradation (with (MMP13, MMP9), (ADAMTS5, ADAMTS1, ADAMTS4))
- Gs leads to cAMP
- cAMP leads to PKA
- PKA leads to SOX9
- MMP9 leads to OMIM:613073 Metaphyseal anadysplasia 2 (dashed line)
- Integrins -- COL2A1
- Integrins -- COL10A1
- PTH leads to PTH2R
- PTH inhibits RUNX2
- Thyroid hormone inhibits PTH2R
- CHST11 leads to TGFB1 (dashed line)
- TGFB1 leads to Dying
- TGFB1 inhibits Hypertrophy
- TGFB1 leads to PTHLH
- MEF2C leads to COL10A1
- MEF2C leads to RUNX2
- SERPINH1 leads to OMIM:613848 Osteogenesis imperfecta, type X (dashed line)
- Oxygen leads to RUNX2
- Oxygen leads to HDAC4
- HDAC4 inhibits RUNX2
- HDAC4 leads to OMIM:600430 Chromosome 2q37 deletion syndrome (dashed line)
- FGFR1 leads to OMIM:615465 Hartsfield syndrome; OMIM:101600 Pfeiffer syndrome; OMIM:166250 Osteoglophonic dysplasia (dashed line)
- (RUNX3, RUNX2) leads to Full differentiation
- CDKN1C leads to OMIM:614732 Intrauterine growth retardation, metaphyseal dysplasia, adrenal hypoplasia congenita, and genital anomalies (dashed line)
- MGP leads to OMIM:245150 Keutel syndrome (dashed line)

Also drawn, without a connecting line: Cathepsin L2; PLAT; PLAU

Genes and proteins (60): ALPL, SPP1, FGFR3, MMP13, ACAN, BMPR1A, IHH, FGFR1, IGF2, BMP6, IGF-I, SLC38A2, TGFB1, CAB39, MEF2C, COL2A1, ADAMTS5, RUNX3, PTH, FGF18, CALM1, SCIN, RUNX2, FGF2, SOX6, PTCH1, NPP1, KIF3A, CHST11, Cathepsin L2, TGFB2, AKT1, GH, GLI3, HMGCS1, VEGFA, MMP9, SERPINH1, BMP7, CDKN1C, SOX9, THRA, STAT1, ADAMTS1, GHR, PLAU, MGP, STAT5A, COL10A1, ADAMTS4, IGF1R, IFT88, DDR2, FRZB, PLAT, HDAC4, PTHLH, PTH2R, SOX5, TIMP3

Metabolites: Oxygen (HMDB0001377), Triiodothyronine (CHEBI:24864), Thyroid hormone (CHEBI:60311), cAMP (HMDB0000058)

Diagram labels: Cartilage; Chondrocyte proliferation; Chondrocyte (pre)hypertrophy; Chondrocyte death; Removal of extracellular matrix and invasion by bone cells; Bone; Removal of cartilage matrix; Cathepsins and calpains
Notes on components:
- SCIN: PMID: 17097081
- Cathepsin L2: Taken as homologue to mouse Cathepsin L (Ctsl)
- Carminerin: Taken as human homologue of mouse Cst10
- Carminerin: PMID: 13679380
References:
- Mackie EJ et al. (2008) Endochondral ossification: how cartilage is converted into bone in the developing skeleton. Int J Biochem Cell Biol. PMID 17659995
- Belluoccio D et al. (2008) A microarray approach for comparative expression profiling of the discrete maturation zones of mouse growth plate cartilage. Biochim Biophys Acta. PMID 18374667
- Randau TM et al. (2013) The effect of dexamethasone and triiodothyronine on terminal differentiation of primary bovine chondrocytes and chondrogenically differentiated mesenchymal stem cells. PLoS One. PMID 23977373